Organism: [Clostridium] leptum DSM 753. Proteins placed by automatic annotation (unreviewed entries).

Other members. Genes: lspA (CH238_00455, A7VTR7)

Pathway: lipoprotein biosynthesis (signal peptide cleavage) (protein modification) in [Clostridium] leptum DSM 753.
